One subsystem of Path2Models BMID000000140432, a genome-scale metabolic model of Geobacillus kaustophilus (strain HTA426): 1 reaction and 2 genes.
The model assigns no subsystems; reactions are grouped by the KEGG pathway of their KEGG reaction, so a group may be only a fragment of its pathway. Arrows are two-way because the pipeline did not curate directions.

reaction | equation | compartment | EC | gene rule | PMID
acetyl-CoA:demethylphosphinothricin N-acetyltransferase | H(+) + CoA + N-acetyl demethylphosphinothricin <=> acetyl-CoA(4-) + demethyl-phosphinothricin | intracellular | 2.3.1.- | GK0593 or GK2920 | -

Genes: GK0593, GK2920

Subsystem: Phosphonate and phosphinate metabolism